One subsystem of EMBL GEMs Nocardia terpenica IFM 0406, a genome-scale metabolic model of Nocardia terpenica IFM 0406: 3 reactions and 5 genes.
The model file names no subsystems; reactions are grouped by the subsystem or pathway that their identifiers have in BiGG, VMH, KEGG or MetaCyc, so a group may be only a fragment of its pathway.

1. L-alanine dehydrogenase, EC 1.4.1.1
   L-Alanine + H2O + NAD+ => H+ + NADH + Ammonium + Pyruvate  (cytosol)
   Genes: WP_067577465.1

2. Pyridoxal-5-phosphate synthase
   Glyceraldehyde 3-phosphate + L-Glutamine + Alpha-D-Ribose 5-phosphate => L-Glutamate + H+ + 3 H2O + Phosphate + Pyridoxal 5'-phosphate  (cytosol)
   Genes: WP_067587988.1 and pdxS

3. Ornithine transacetylase, EC 2.3.1.35
   N2-Acetyl-L-ornithine + L-Glutamate <=> N-Acetyl-L-glutamate + Ornithine  (cytosol)
   Genes: WP_067581794.1 or WP_067591245.1

Genes: WP_067577465.1, WP_067581794.1, WP_067591245.1, WP_067587988.1, pdxS

Subsystem: Amino Acid Metabolism